Pathway: Other glycan degradation - Saccharopolyspora erythraea
KEGG pathway sen00511
Organism: Saccharopolyspora erythraea (Prokaryotes > Bacteria > Actinomycetota > Saccharopolyspora)
Genes are placed on KEGG's reference pathway by orthology. The organism may not use every step.
Class: Metabolism > Glycan biosynthesis and metabolism

## Genes
SACE_1663: exo-alpha-sialidase [K01186; EC 3.2.1.18]
nanH (SACE_5159): neuraminidase [K01186; EC 3.2.1.18]
lacZ2 (SACE_1940): beta-D-galactosidase protein [K01190; EC 3.2.1.23]
lacZ (SACE_6726): beta-galactosidase [K01190; EC 3.2.1.23]
hexA (SACE_3851): beta-N-acetylhexosaminidase [K12373; EC 3.2.1.52]
ama2 (SACE_3737): putative alpha-mannosidase [K01191; EC 3.2.1.24]
SACE_1317: alpha-L-fucosidase [K01206; EC 3.2.1.51]
